S-adenosyl-L-methionine biosynthesis in Lentilactobacillus farraginis DSM 18382 = JCM 14108

Class: Amino-acid biosynthesis. Proteins placed by automatic annotation (unreviewed entries).

Sub-pathway: S-adenosyl-L-methionine from L-methionine
Step 1 of 1: methionine adenosyltransferase (EC 2.5.1.6). Genes: metK (FD41_GL002344, A0A0R1VWS0)
  L-methionine + ATP + H2O = S-adenosyl-L-methionine + phosphate + diphosphate [RHEA:21080]
